Organism: Bos mutus. Proteins placed by automatic annotation (unreviewed entries).

Member: alkylglycerone-phosphate synthase (EC 2.5.1.26). Genes: E5288_WYG010874 (A0A6B0QWU3)
  a long chain fatty alcohol + a 1-acylglycerone 3-phosphate = a 1-O-alkylglycerone 3-phosphate + a long-chain fatty acid + H(+) [RHEA:36171]
  1-hexadecanoylglycerone 3-phosphate + hexadecan-1-ol = 1-O-hexadecylglycerone 3-phosphate + hexadecanoate + H(+) [RHEA:40659]
  1-hexadecanoylglycerone 3-phosphate + a long-chain fatty acid = a 1-acylglycerone 3-phosphate + hexadecanoate [RHEA:40727]

Pathway: ether lipid biosynthesis (glycerolipid metabolism) in Bos mutus.
